Organism: Chondrus crispus
Source: MapMan bin assignment (Mercator4 X4, Ensembl Plants 39)

Genes assigned to this bin (1):
- rpl13 (50S ribosomal protein L13)

MapMan bin: Protein biosynthesis > organelle translation machineries > plastidial ribosome > large subunit proteome > psRPL13 component
Identifier: 17.6.2.1.11
Parent bin: Protein biosynthesis > organelle translation machineries > plastidial ribosome > large subunit proteome
